Base excision repair - Ruminococcus albus
KEGG pathway ral03410
Organism: Ruminococcus albus (Prokaryotes > Bacteria > Clostridia > Ruminococcus)
Projected from a reference pathway through KEGG orthologs, so not all of it need apply to this organism.
Only part of this genome's gene assignments is listed here.
Class: Genetic Information Processing > Replication and repair

[Genes]
  Rumal_1874: exodeoxyribonuclease III Xth [K01142; EC 3.1.11.2]
  Rumal_1735: DNA ligase, NAD-dependent [K01972; EC 6.5.1.2]
  Rumal_0287: DNA polymerase I [K02335; EC 2.7.7.7]
  Rumal_1692: uracil-DNA glycosylase [K03648; EC 3.2.2.27]
  Rumal_2012: DNA-(apurinic or apyrimidinic site) lyase [K03660; EC 3.2.2.-, 4.2.99.18]
  Rumal_3327: phosphoesterase RecJ domain protein [K07462; EC 3.1.-.-]
  Rumal_1237: DNA-(apurinic or apyrimidinic site) lyase [K10773; EC 3.2.2.-, 4.2.99.18]
